Organism: Lupinus albus
Source: MapMan bin assignment (PLAZA 5.0)

Genes assigned to this bin (1):
- Lalb_Chr15g0079621

MapMan bin: Coenzyme metabolism > biotin biosynthesis > 7-keto-8-aminopelargonic acid (KAPA) synthase
Identifier: 7.6.1
Parent bin: Coenzyme metabolism > biotin biosynthesis
